Glycerol degradation via glycerol kinase pathway in Arachis duranensis

Class: Polyol metabolism. Proteins placed by automatic annotation (unreviewed entries).

Sub-pathway: sn-glycerol 3-phosphate from glycerol
Step 1 of 1: glycerol kinase (EC 2.7.1.30). Genes: LOC107464654 (A0A6P4C4M8)
  glycerol + ATP = sn-glycerol 3-phosphate + ADP + H(+) [RHEA:21644]
